A KEGG organism pathway
Organism: Vibrio fluvialis (Prokaryotes > Bacteria > other Gammaproteobacteria > Vibrio)
Derived from the reference map by orthology, which does not show that the pathway is active here.
Only part of this genome's gene assignments is listed here.

[Reactions]
- Palmitoyl-CoA => Hexadecanoic acid. Palmitoyl-CoA + H2O <=> CoA + Hexadecanoic acid (R01274, EC 3.1.2.2, 3.1.2.20, 3.1.2.-). Catalysed by acyl-CoA thioesterase I: AL536_01935; acyl-CoA thioesterase II: tesB (AL536_10980); acyl-CoA thioesterase: AL536_14845.
- Stearoyl-CoA => Oleoyl-CoA. Stearoyl-CoA + 2 Ferrocytochrome b5 + Oxygen + 2 H+ <=> Oleoyl-CoA + 2 Ferricytochrome b5 + 2 H2O (R02222, EC 1.14.19.1). Catalysed by stearoyl-CoA desaturase (Delta-9 desaturase): AL536_03015.
- Palmitoyl-CoA => Palmitoleoyl-CoA. Palmitoyl-CoA + 2 Ferrocytochrome b5 + Oxygen + 2 H+ <=> Palmitoleoyl-CoA + 2 Ferricytochrome b5 + 2 H2O (R12173, EC 1.14.19.1). Catalysed by stearoyl-CoA desaturase (Delta-9 desaturase): AL536_03015.

This pathway is Biosynthesis of unsaturated fatty acids - Vibrio fluvialis.
KEGG pathway vfl01040
Class: Metabolism > Lipid metabolism
